RNA processing > RNA modification > mRNA methylation > adenosine N6-methylation
Trifolium pratense, MapMan bin assignment (PLAZA 5.0)

Identifier: 16.5.8.1
Parent bin: RNA processing > RNA modification > mRNA methylation
Child terms with annotated genes: RNA processing > RNA modification > mRNA methylation > adenosine N6-methylation > adenosine N6-methyltransferase complex (8); RNA processing > RNA modification > mRNA methylation > adenosine N6-methylation > E3 ubiquitin ligase (HAKAI) (1)

RNA processing > RNA modification > mRNA methylation > adenosine N6-methylation > adenosine N6-methyltransferase complex (8):
- TPR.G22241
- TPR.G26976
- TPR.G2812
- TPR.G31058
- TPR.G32682
- TPR.G37557
- TPR.G37954
- TPR.G7254

RNA processing > RNA modification > mRNA methylation > adenosine N6-methylation > E3 ubiquitin ligase (HAKAI) (1):
TPR.G1557
